Organism: Capsella rubella
Source: PlantRegMap
Method: promoter scan with the factor's binding motif, no further support

Genes with the motif in their promoter (36):
Carubv10015610m.g, Carubv10017474m.g, Carubv10020760m.g, Carubv10003220m.g, Carubv10006023m.g, Carubv10011146m.g, Carubv10003434m.g, Carubv10012825m.g, Carubv10013473m.g, Carubv10027879m.g, Carubv10023403m.g, Carubv10002235m.g, Carubv10008271m.g, Carubv10005525m.g, Carubv10013251m.g, Carubv10013754m.g, Carubv10016908m.g, Carubv10015897m.g, Carubv10012221m.g, Carubv10004800m.g, Carubv10019933m.g, Carubv10024506m.g, Carubv10018262m.g, Carubv10007164m.g, Carubv10022865m.g,
Carubv10005206m.g, Carubv10019130m.g, Carubv10005043m.g, Carubv10003522m.g, Carubv10001241m.g, Carubv10003277m.g, Carubv10003654m.g, Carubv10017519m.g, Carubv10012304m.g, Carubv10008842m.g, Carubv10020450m.g

Regulon: Carubv10008586m.g targets
